cell > motility > eukaryotes > radial spoke > stalk;stress
Chlamydomonas reinhardtii, MapMan bin assignment (MapMan 3, JGI v5.5)

Parent bin: cell > motility > eukaryotes > radial spoke
Child terms with annotated genes: cell > motility > eukaryotes > radial spoke > stalk;stress > abiotic (1)

cell > motility > eukaryotes > radial spoke > stalk;stress > abiotic (1):
CHLRE_12g511050v5
